Oxidative phosphorylation - Xylella taiwanensis
KEGG pathway xtw00190
Organism: Xylella taiwanensis (Prokaryotes > Bacteria > other Gammaproteobacteria > Xylella)
Projected from a reference pathway through KEGG orthologs, so not all of it need apply to this organism.
Class: Metabolism > Energy metabolism

Reactions:
- Succinate + Quinone => Fumarate + Hydroquinone. Quinone + Succinate <=> Hydroquinone + Fumarate (R02164, EC 1.3.5.1). Catalysed by succinate dehydrogenase flavoprotein subunit: AB672_02270; succinate dehydrogenase iron-sulfur subunit: AB672_02275; succinate dehydrogenase membrane anchor subunit: AB672_02265.
- Ubiquinone + NADH + H+ => Ubiquinol + NAD+. Ubiquinone + NADH + H+ + 4 H+ <=> Ubiquinol + NAD+ + 4 H+ (R11945, EC 7.1.1.2). Catalysed by NADH-quinone oxidoreductase subunit A: AB672_01460; NADH-quinone oxidoreductase subunit B: AB672_01465; NADH-quinone oxidoreductase subunit C: AB672_01470; NADH-quinone oxidoreductase subunit D: AB672_01475; NADH-quinone oxidoreductase subunit E: AB672_01480; NADH-quinone oxidoreductase subunit G: AB672_01490; NADH-quinone oxidoreductase subunit H: AB672_01495; NADH-quinone oxidoreductase subunit I: AB672_01500; NADH-quinone oxidoreductase subunit J: AB672_01505; NADH-quinone oxidoreductase subunit K: AB672_01510; NADH-quinone oxidoreductase subunit M: AB672_01520; NADH-quinone oxidoreductase subunit N: AB672_01525.

Other genes on the map:
- AB672_03965: protoheme IX farnesyltransferase [K02257; EC 2.5.1.141]
- AB672_08525: cytochrome C oxidase [K02300]
- AB672_03960: cytochrome oxidase assembly protein [K02259; EC 1.17.99.9]
- AB672_08520: cytochrome o ubiquinol oxidase subunit III [K02299]
- AB672_08510: cytochrome C oxidase subunit II [K02297; EC 7.1.1.3]
- AB672_02810: ATP F0F1 synthase subunit alpha [K02111; EC 7.1.2.2, 7.2.2.1]
- AB672_02800: ATP synthase F0F1 subunit beta [K02112; EC 7.1.2.2, 7.2.2.1]
- AB672_02805: ATP F0F1 synthase subunit gamma [K02115]
- AB672_02815: ATP synthase F0F1 subunit delta [K02113]
- AB672_02795: ATP synthase F0F1 subunit epsilon [K02114]
- AB672_02830: ATP synthase F0F1 subunit A [K02108]
- AB672_02820: ATP synthase subunit B [K02109]
- AB672_02825: ATP F0F1 synthase subunit C [K02110]
- AB672_06870: inorganic pyrophosphatase [K01507; EC 3.6.1.1]
- AB672_10225: polyphosphate kinase [K00937; EC 2.7.4.1]

Modules complete in this genome:
- F-type ATPase, prokaryotes and chloroplasts (M00157)
